# Taurine and hypotaurine metabolism - Zymoseptoria tritici
KEGG pathway ztr00430
Organism: Zymoseptoria tritici (Eukaryotes > Fungi > Ascomycetes > Dothideomycetes)
The steps and any description are KEGG's general ones. This genome's genes are matched to them by orthology.
Class: Metabolism > Metabolism of other amino acids

Reactions:
- Acetyl phosphate <=> Acetate. ATP + Acetate <=> ADP + Acetyl phosphate (R00315, EC 2.7.2.1). Catalysed by acetate kinase: MYCGRDRAFT_39578.
- L-Cysteine => 3-Sulfino-L-alanine. L-Cysteine + Oxygen <=> 3-Sulfino-L-alanine (R00893, EC 1.13.11.20). Catalysed by cysteine dioxygenase: MYCGRDRAFT_65763.
- L-Cysteate => Taurine. L-Cysteate <=> Taurine + CO2 (R01682, EC 4.1.1.15). Catalysed by glutamate decarboxylase: MYCGRDRAFT_70646, MYCGRDRAFT_68234.
- L-Glutamate => 2-Oxoglutarate. L-Glutamate + NAD+ + H2O <=> 2-Oxoglutarate + Ammonia + NADH + H+ (R00243, EC 1.4.1.2). Catalysed by glutamate dehydrogenase: MYCGRDRAFT_73150.
- Taurine => 5-L-Glutamyl-taurine. (5-L-Glutamyl)-peptide + Taurine <=> Peptide + 5-L-Glutamyl-taurine (R01687, EC 2.3.2.2). Catalysed by gamma-glutamyltranspeptidase / glutathione hydrolase: MYCGRDRAFT_45394, MYCGRDRAFT_65045.
- 3-Sulfino-L-alanine => Hypotaurine. 3-Sulfino-L-alanine <=> Hypotaurine + CO2 (R02466, EC 4.1.1.15). Catalysed by glutamate decarboxylase: MYCGRDRAFT_70646, MYCGRDRAFT_68234.
